CTP biosynthesis via salvage pathway in Enterococcus casseliflavus EC20

Class: Pyrimidine metabolism. Proteins placed by automatic annotation (unreviewed entries).

Sub-pathway: CTP from cytidine
Step 1 of 3: uridine/cytidine kinase (EC 2.7.1.48). Genes: udk (ECBG_02381, C9AB53)
  cytidine + ATP = CMP + ADP + H(+) [RHEA:24674]
  uridine + ATP = UMP + ADP + H(+) [RHEA:16825]
